5-phospho-alpha-D-ribose 1-diphosphate biosynthesis in Hydrogenobacter hydrogenophilus

Class: Metabolic intermediate biosynthesis. Proteins placed by automatic annotation (unreviewed entries).

Sub-pathway: 5-phospho-alpha-D-ribose 1-diphosphate from D-ribose 5-phosphate (route I)
Step 1 of 1: ribose-phosphate diphosphokinase (EC 2.7.6.1). Genes: prs (SAMN06265353_0399, A0A285NRE6)
  D-ribose 5-phosphate + ATP = 5-phospho-alpha-D-ribose 1-diphosphate + AMP + H(+) [RHEA:15609]
